# Tubb6
Organism: Mus musculus (translated from human by orthology)
Identifier: Q922F4
Protein name: Tubulin beta-6 chain

Regulation collected from pathway and interaction resources:
- Map3k1 acts on Tubb6 [PhosphoPoint, SPIKE; PMID 14743216, 17145710]
- Map3k3 (Mitogen-activated protein kinase kinase kinase 3) acts on Tubb6 [PhosphoPoint, SPIKE; PMID 14743216, 17145710]
- Atm (Serine-protein kinase ATM) acts on Tubb6 [SPIKE; PMID 17525332]
- Numa1 (Nuclear mitotic apparatus protein 1) activates Tubb6 [SIGNOR; PMID 11956313]
- E2f4 (Transcription factor E2F4) regulates transcription of Tubb6 [HTRIdb; PMID 17531812]